L-phenylalanine biosynthesis in Fervidicola ferrireducens

Class: Amino-acid biosynthesis. Proteins placed by automatic annotation (unreviewed entries).

Sub-pathway: phenylpyruvate from prephenate
Step 1 of 1: prephenate dehydratase (EC 4.2.1.51). Genes: pheA (AN618_08800, A0A140LBE3)
  prephenate + H(+) = 3-phenylpyruvate + CO2 + H2O [RHEA:21648]
